Fatty acid biosynthesis in Mycolicibacterium obuense

Class: Lipid metabolism. Proteins placed by automatic annotation (unreviewed entries).

Other members. Genes: acpP (WN67_12815, A0A0J6VU69), WN67_00195 (A0A0M2KAE1)
